AGORA2 Helicobacter pylori 26695 1MET: Transport, periplasmatic
Organism: Helicobacter pylori 26695 1MET
203 reactions.
Reactions are grouped by the subsystem they have in other AGORA2 strains.

reaction | equation | compartment | EC | gene rule | PMID
meso-2,6-Diaminoheptanedioate diffusion extracellular to periplasm | meso-2,6-Diaminoheptanedioate [extracellular] ⇌ meso-2,6-Diaminoheptanedioate [periplasm] | several | - | - | -
meso-2,6-Diaminoheptanedioate transport via proton symport, reversible, periplasmatic | meso-2,6-Diaminoheptanedioate [periplasm] + H+ [periplasm] ⇌ meso-2,6-Diaminoheptanedioate [cytoplasm] + H+ [cytoplasm] | several | - | - | -
acetoacetate diffusion extracellular to periplasm | Acetoacetate [extracellular] ⇌ Acetoacetate [periplasm] | several | - | - | -
Acetoacetate Transport via Proton Symport, periplasmatic | Acetoacetate [periplasm] + H+ [periplasm] ⇌ Acetoacetate [cytoplasm] + H+ [cytoplasm] | several | - | - | -
acetate diffusion extracellular to periplasm | Acetate [extracellular] ⇌ Acetate [periplasm] | several | - | - | -
acetate transporter, periplasmatic | Acetate [periplasm] ⇌ Acetate [cytoplasm] | several | - | - | -
Adenine diffusion extracellular to periplasm | Adenine [extracellular] ⇌ Adenine [periplasm] | several | - | - | -
Adenosylcobalamin diffusion extracellular to periplasm | Adenosylcobalamin [extracellular] ⇌ Adenosylcobalamin [periplasm] | several | - | - | -
Adenosylcobalamin transport via ABC system, periplasmatic | Adenosylcobalamin [periplasm] + ATP [cytoplasm] + H2O [cytoplasm] → Adenosylcobalamin [cytoplasm] + ADP [cytoplasm] + H+ [cytoplasm] + phosphate [cytoplasm] | several | - | - | -
2-Oxoglutarate diffusion extracellular to periplasm | 2-Oxoglutarate [extracellular] ⇌ 2-Oxoglutarate [periplasm] | several | - | - | -
2-oxoglutarate reversible transport via symport, periplasmatic | 2-Oxoglutarate [periplasm] + H+ [periplasm] ⇌ 2-Oxoglutarate [cytoplasm] + H+ [cytoplasm] | several | - | - | -
L-alanyl-L-aspartate diffusion extracellular to periplasm | L-alanyl-L-aspartate [extracellular] ⇌ L-alanyl-L-aspartate [periplasm] | several | - | - | -
L-alanyl-L-aspartate transport via ABC system, periplasmatic | L-alanyl-L-aspartate [periplasm] + ATP [cytoplasm] + H2O [cytoplasm] → ADP [cytoplasm] + L-alanyl-L-aspartate [cytoplasm] + H+ [cytoplasm] + phosphate [cytoplasm] | several | - | - | -
L-alanyl-L-glutamine diffusion extracellular to periplasm | L-alanyl-L-glutamine [extracellular] ⇌ L-alanyl-L-glutamine [periplasm] | several | - | - | -
L-alanyl-L-glutamine transport via ABC system, periplasmatic | L-alanyl-L-glutamine [periplasm] + ATP [cytoplasm] + H2O [cytoplasm] → ADP [cytoplasm] + L-alanyl-L-glutamine [cytoplasm] + H+ [cytoplasm] + phosphate [cytoplasm] | several | - | - | -
L-alanyl-L-glutamate diffusion extracellular to periplasm | L-alanyl-L-glutamate [extracellular] ⇌ L-alanyl-L-glutamate [periplasm] | several | - | - | -
L-alanyl-L-glutamate transport via ABC system, periplasmatic | L-alanyl-L-glutamate [periplasm] + ATP [cytoplasm] + H2O [cytoplasm] → ADP [cytoplasm] + L-alanyl-L-glutamate [cytoplasm] + H+ [cytoplasm] + phosphate [cytoplasm] | several | - | - | -
L-alanylglycine diffusion extracellular to periplasm | L-alanylglycine [extracellular] ⇌ L-alanylglycine [periplasm] | several | - | - | -
L-alanylglycine transport via ABC system, periplasmatic | L-alanylglycine [periplasm] + ATP [cytoplasm] + H2O [cytoplasm] → ADP [cytoplasm] + L-alanylglycine [cytoplasm] + H+ [cytoplasm] + phosphate [cytoplasm] | several | - | - | -
L-alanyl-L-histidine diffusion extracellular to periplasm | L-alanyl-L-histidine [extracellular] ⇌ L-alanyl-L-histidine [periplasm] | several | - | - | -
L-alanyl-L-histidine transport via ABC system, periplasmatic | L-alanyl-L-histidine [periplasm] + ATP [cytoplasm] + H2O [cytoplasm] → ADP [cytoplasm] + L-alanyl-L-histidine [cytoplasm] + H+ [cytoplasm] + phosphate [cytoplasm] | several | - | - | -
L-alanyl-L-leucine diffusion extracellular to periplasm | L-alanyl-L-leucine [extracellular] ⇌ L-alanyl-L-leucine [periplasm] | several | - | - | -
L-alanyl-L-leucine transport via ABC system, periplasmatic | L-alanyl-L-leucine [periplasm] + ATP [cytoplasm] + H2O [cytoplasm] → ADP [cytoplasm] + L-alanyl-L-leucine [cytoplasm] + H+ [cytoplasm] + phosphate [cytoplasm] | several | - | - | -
L-alanyl-L-threonine diffusion extracellular to periplasm | L-alanyl-L-threonine [extracellular] ⇌ L-alanyl-L-threonine [periplasm] | several | - | - | -
L-alanyl-L-threonine transport via ABC system, periplasmatic | L-alanyl-L-threonine [periplasm] + ATP [cytoplasm] + H2O [cytoplasm] → ADP [cytoplasm] + L-alanyl-L-threonine [cytoplasm] + H+ [cytoplasm] + phosphate [cytoplasm] | several | - | - | -
L-alanine diffusion extracellular to periplasm | L-alanine [extracellular] ⇌ L-alanine [periplasm] | several | - | - | -
L-Alanine Reversible Transport via Proton Symport, periplasmatic | L-alanine [periplasm] + H+ [periplasm] ⇌ L-alanine [cytoplasm] + H+ [cytoplasm] | several | - | - | -
L-arginine diffusion extracellular to periplasm | L-arginine [extracellular] ⇌ L-arginine [periplasm] | several | - | - | -
L arginine transport in via proton symport, periplasmatic | L-arginine [periplasm] + H+ [periplasm] → L-arginine [cytoplasm] + H+ [cytoplasm] | several | - | - | -
L-asparagine diffusion extracellular to periplasm | L-asparagine [extracellular] ⇌ L-asparagine [periplasm] | several | - | - | -
L-asparagine reversible transport via proton symport, periplasmatic | L-asparagine [periplasm] + H+ [periplasm] ⇌ L-asparagine [cytoplasm] + H+ [cytoplasm] | several | - | - | -
L-aspartate diffusion extracellular to periplasm | L-aspartate [extracellular] ⇌ L-aspartate [periplasm] | several | - | - | -
L-aspartate reversible transport via proton symport, periplasmatic | L-aspartate [periplasm] + H+ [periplasm] ⇌ L-aspartate [cytoplasm] + H+ [cytoplasm] | several | - | - | -
Biotin diffusion extracellular to periplasm | Biotin [extracellular] ⇌ Biotin [periplasm] | several | - | - | -
Biotin transport via ABC system, periplasmatic | ATP [cytoplasm] + Biotin [periplasm] + H2O [cytoplasm] → ADP [cytoplasm] + Biotin [cytoplasm] + H+ [cytoplasm] + phosphate [cytoplasm] | several | - | - | -
butyrate diffusion extracellular to periplasm | Butyrate [extracellular] ⇌ Butyrate [periplasm] | several | - | - | -
Butyrate Transport via Proton Symport, Reversible, periplasmatic | Butyrate [periplasm] + H+ [periplasm] ⇌ Butyrate [cytoplasm] + H+ [cytoplasm] | several | - | - | -
Benzamide transport via proton symport, periplasm | Benzamide [periplasm] + H+ [periplasm] ⇌ Benzamide [cytoplasm] + H+ [cytoplasm] | several | - | - | -
beta-glucuronidase reaction product export Benzoate, periplasmatic | benzoate [cytoplasm] → benzoate [periplasm] | several | - | - | -
benzoate diffusion extracellular to periplasm | benzoate [extracellular] ⇌ benzoate [periplasm] | several | - | - | -
calcium(2+) diffusion extracellular to periplasm | calcium(2+) [extracellular] ⇌ calcium(2+) [periplasm] | several | 3.6.3.8 | - | -
Calcium transport via proton antiport, irreversible, periplasmatic | calcium(2+) [periplasm] + H+ [cytoplasm] → calcium(2+) [cytoplasm] + H+ [periplasm] | several | - | - | -
cadmium transport out via ABC system, periplasmatic | ATP [cytoplasm] + Cadmium [cytoplasm] + H2O [cytoplasm] → ADP [cytoplasm] + Cadmium [periplasm] + H+ [cytoplasm] + phosphate [cytoplasm] | several | - | - | -
Cadmium diffusion extracellular to periplasm | Cadmium [extracellular] ⇌ Cadmium [periplasm] | several | - | - | -
L-cysteinylglycine diffusion extracellular to periplasm | L-cysteinylglycine [extracellular] ⇌ L-cysteinylglycine [periplasm] | several | - | - | -
L-cysteinylglycine transport via ABC system, periplasmatic | ATP [cytoplasm] + L-cysteinylglycine [periplasm] + H2O [cytoplasm] → ADP [cytoplasm] + L-cysteinylglycine [cytoplasm] + H+ [cytoplasm] + phosphate [cytoplasm] | several | - | - | -
Chloride diffusion extracellular to periplasm | Chloride [extracellular] ⇌ Chloride [periplasm] | several | - | - | -
Major Facilitator(MFS) TCDB:2.A.1.14.6, periplasmatic | Chloride [periplasm] ⇌ Chloride [cytoplasm] | several | - | - | -
carbon dioxide diffusion extracellular to periplasm | CO2 [extracellular] ⇌ CO2 [periplasm] | several | - | - | -
CO2 Transporter via Diffusion, periplasmatic | CO2 [periplasm] ⇌ CO2 [cytoplasm] | several | - | - | -
Co2+ diffusion extracellular to periplasm | Co2+ [extracellular] ⇌ Co2+ [periplasm] | several | - | - | -
cobalt transport in/out via permease (no H+), periplasmatic | Co2+ [cytoplasm] ⇌ Co2+ [periplasm] | several | - | - | -
Cu2+ diffusion extracellular to periplasm | Cu2+ [extracellular] ⇌ Cu2+ [periplasm] | several | - | - | -
Copper transport via ABC system, periplasmatic | ATP [cytoplasm] + Cu2+ [periplasm] + H2O [cytoplasm] → ADP [cytoplasm] + Cu2+ [cytoplasm] + H+ [cytoplasm] + phosphate [cytoplasm] | several | - | - | -
Copper export via ATPase, periplasmatic | ATP [cytoplasm] + Cu2+ [cytoplasm] + H2O [cytoplasm] → ADP [cytoplasm] + Cu2+ [periplasm] + H+ [cytoplasm] + phosphate [cytoplasm] | several | - | - | -
L-cysteine diffusion extracellular to periplasm | L-cysteine [extracellular] ⇌ L-cysteine [periplasm] | several | - | - | -
L-cysteine reversible transport via proton symport, periplasmatic | L-cysteine [periplasm] + H+ [periplasm] ⇌ L-cysteine [cytoplasm] + H+ [cytoplasm] | several | - | - | -
laurate diffusion extracellular to periplasm | laurate [extracellular] ⇌ laurate [periplasm] | several | - | - | -
Fatty acid (dodecanoate) transport via facilitated irreversible diffusion, periplasmatic | laurate [periplasm] ⇌ laurate [cytoplasm] | several | - | - | -
Fe2+ diffusion extracellular to periplasm | Fe2+ [extracellular] ⇌ Fe2+ [periplasm] | several | - | - | -
iron (II) transport via ABC system, periplasmatic | ATP [cytoplasm] + Fe2+ [periplasm] + H2O [cytoplasm] → ADP [cytoplasm] + Fe2+ [cytoplasm] + H+ [cytoplasm] + phosphate [cytoplasm] | several | - | - | -
Fe3+ diffusion extracellular to periplasm | Fe3+ [extracellular] ⇌ Fe3+ [periplasm] | several | - | - | -
iron (III) transport via ABC system, periplasmatic | ATP [cytoplasm] + Fe3+ [periplasm] + H2O [cytoplasm] → ADP [cytoplasm] + Fe3+ [cytoplasm] + H+ [cytoplasm] + phosphate [cytoplasm] | several | 3.6.3.30 | - | -
Folate diffusion extracellular to periplasm | Folate [extracellular] ⇌ Folate [periplasm] | several | - | - | -
FOLt, periplasmatic | Folate [periplasm] + H+ [periplasm] ⇌ Folate [cytoplasm] + H+ [cytoplasm] | several | - | - | -
Formate diffusion extracellular to periplasm | Formate [extracellular] ⇌ Formate [periplasm] | several | - | - | -
formate transport via diffusion, periplasmatic | Formate [periplasm] ⇌ Formate [cytoplasm] | several | - | - | -
Fumarate diffusion extracellular to periplasm | Fumarate [extracellular] ⇌ Fumarate [periplasm] | several | - | - | -
fumarate reversible transport via symport, periplasmatic | Fumarate [periplasm] + H+ [periplasm] ⇌ Fumarate [cytoplasm] + H+ [cytoplasm] | several | - | - | -
D-Galactose diffusion extracellular to periplasm | D-Galactose [extracellular] ⇌ D-Galactose [periplasm] | several | - | - | -
D-Galactose Transport via Proton Symport, periplasmatic | D-Galactose [periplasm] + 2 H+ [periplasm] ⇌ D-Galactose [cytoplasm] + 2 H+ [cytoplasm] | several | - | - | -
D-gluconate diffusion extracellular to periplasm | D-gluconate [extracellular] ⇌ D-gluconate [periplasm] | several | - | - | -
D-gluconate transport via proton symport, reversible, periplasmatic | D-gluconate [periplasm] + H+ [periplasm] ⇌ D-gluconate [cytoplasm] + H+ [cytoplasm] | several | - | - | -
D-glucose diffusion extracellular to periplasm | D-glucose [extracellular] ⇌ D-glucose [periplasm] | several | - | - | -
D-glucose transport via ABC system, periplasmatic | ATP [cytoplasm] + D-glucose [periplasm] + H2O [cytoplasm] → ADP [cytoplasm] + D-glucose [cytoplasm] + H+ [cytoplasm] + phosphate [cytoplasm] | several | 3.6.3.17 | - | -
D-glucose transport in via proton symport, periplasmatic | D-glucose [periplasm] + H+ [periplasm] → D-glucose [cytoplasm] + H+ [cytoplasm] | several | - | - | -
L-glutamine diffusion extracellular to periplasm | L-glutamine [extracellular] ⇌ L-glutamine [periplasm] | several | - | - | -
L-glutamine transport via ABC system, periplasmatic | ATP [cytoplasm] + L-glutamine [periplasm] + H2O [cytoplasm] → ADP [cytoplasm] + L-glutamine [cytoplasm] + H+ [cytoplasm] + phosphate [cytoplasm] | several | 3.6.3.21 | - | -
L-glutamate diffusion extracellular to periplasm | L-glutamate [extracellular] ⇌ L-glutamate [periplasm] | several | - | - | -
L-glutamate transport via proton symport, reversible, periplasmatic | L-glutamate [periplasm] + H+ [periplasm] ⇌ L-glutamate [cytoplasm] + H+ [cytoplasm] | several | - | - | -
Na+/glutamate symport (reversible), periplasmatic | L-glutamate [periplasm] + Sodium [periplasm] ⇌ L-glutamate [cytoplasm] + Sodium [cytoplasm] | several | - | - | -
Glycyl-L-asparagine diffusion extracellular to periplasm | Glycyl-L-asparagine [extracellular] ⇌ Glycyl-L-asparagine [periplasm] | several | - | - | -
Glycyl-L-asparagine transport via ABC system, periplasmatic | ATP [cytoplasm] + Glycyl-L-asparagine [periplasm] + H2O [cytoplasm] → ADP [cytoplasm] + Glycyl-L-asparagine [cytoplasm] + H+ [cytoplasm] + phosphate [cytoplasm] | several | - | - | -
Glycyl-L-aspartate diffusion extracellular to periplasm | Glycyl-L-aspartate [extracellular] ⇌ Glycyl-L-aspartate [periplasm] | several | - | - | -
Glycyl-L-aspartate transport via ABC system, periplasmatic | ATP [cytoplasm] + Glycyl-L-aspartate [periplasm] + H2O [cytoplasm] → ADP [cytoplasm] + Glycyl-L-aspartate [cytoplasm] + H+ [cytoplasm] + phosphate [cytoplasm] | several | - | - | -
glycine betaine diffusion extracellular to periplasm | glycine betaine [extracellular] ⇌ glycine betaine [periplasm] | several | - | - | -
Glycine betaine transport via ABC system, periplasmatic | ATP [cytoplasm] + glycine betaine [periplasm] + H2O [cytoplasm] → ADP [cytoplasm] + glycine betaine [cytoplasm] + H+ [cytoplasm] + phosphate [cytoplasm] | several | - | - | -
Gly-Cys diffusion extracellular to periplasm | Gly-Cys [extracellular] ⇌ Gly-Cys [periplasm] | several | - | - | -
Gly-Cys ABC transporter, periplasmatic | ATP [cytoplasm] + Gly-Cys [periplasm] + H2O [cytoplasm] → ADP [cytoplasm] + Gly-Cys [cytoplasm] + H+ [cytoplasm] + phosphate [cytoplasm] | several | - | - | -
Glycyl-L-glutamine diffusion extracellular to periplasm | Glycyl-L-glutamine [extracellular] ⇌ Glycyl-L-glutamine [periplasm] | several | - | - | -
Glycyl-L-glutamine transport via ABC system, periplasmatic | ATP [cytoplasm] + Glycyl-L-glutamine [periplasm] + H2O [cytoplasm] → ADP [cytoplasm] + Glycyl-L-glutamine [cytoplasm] + H+ [cytoplasm] + phosphate [cytoplasm] | several | - | - | -
Glycyl-L-glutamate diffusion extracellular to periplasm | Glycyl-L-glutamate [extracellular] ⇌ Glycyl-L-glutamate [periplasm] | several | - | - | -
Glycyl-L-glutamate transport via ABC system, periplasmatic | ATP [cytoplasm] + Glycyl-L-glutamate [periplasm] + H2O [cytoplasm] → ADP [cytoplasm] + Glycyl-L-glutamate [cytoplasm] + H+ [cytoplasm] + phosphate [cytoplasm] | several | - | - | -
Glycylleucine diffusion extracellular to periplasm | Glycylleucine [extracellular] ⇌ Glycylleucine [periplasm] | several | - | - | -
Transport of Glycylleucine by the Apical Pept1 Amino Acid Transporters, periplasmatic | Glycylleucine [periplasm] + H+ [periplasm] → Glycylleucine [cytoplasm] + H+ [cytoplasm] | several | - | - | -
Glycyl-L-methionine diffusion extracellular to periplasm | Glycyl-L-methionine [extracellular] ⇌ Glycyl-L-methionine [periplasm] | several | - | - | -
Glycyl-L-methionine transport via ABC system, periplasmatic | ATP [cytoplasm] + Glycyl-L-methionine [periplasm] + H2O [cytoplasm] → ADP [cytoplasm] + Glycyl-L-methionine [cytoplasm] + H+ [cytoplasm] + phosphate [cytoplasm] | several | - | - | -
Glycylphenylalanine diffusion extracellular to periplasm | Glycylphenylalanine [extracellular] ⇌ Glycylphenylalanine [periplasm] | several | - | - | -
Glycyl-L-phenylalanine transport via ABC system, periplasmatic | ATP [cytoplasm] + Glycylphenylalanine [periplasm] + H2O [cytoplasm] → ADP [cytoplasm] + Glycylphenylalanine [cytoplasm] + H+ [cytoplasm] + phosphate [cytoplasm] | several | - | - | -
Glycylproline diffusion extracellular to periplasm | Glycylproline [extracellular] ⇌ Glycylproline [periplasm] | several | - | - | -
Glycyl-L-proline transport via ABC system, periplasmatic | ATP [cytoplasm] + Glycylproline [periplasm] + H2O [cytoplasm] → ADP [cytoplasm] + Glycylproline [cytoplasm] + H+ [cytoplasm] + phosphate [cytoplasm] | several | - | - | -
Glycyl-L-tyrosine diffusion extracellular to periplasm | Glycyl-L-tyrosine [extracellular] ⇌ Glycyl-L-tyrosine [periplasm] | several | - | - | -
Glycyl-L-tyrosine transport via ABC system, periplasmatic | ATP [cytoplasm] + Glycyl-L-tyrosine [periplasm] + H2O [cytoplasm] → ADP [cytoplasm] + Glycyl-L-tyrosine [cytoplasm] + H+ [cytoplasm] + phosphate [cytoplasm] | several | - | - | -
Glycine diffusion extracellular to periplasm | Glycine [extracellular] ⇌ Glycine [periplasm] | several | - | - | -
Glycine Reversible Transport via Proton Symport, periplasmatic | Glycine [periplasm] + H+ [periplasm] ⇌ Glycine [cytoplasm] + H+ [cytoplasm] | several | - | - | -
Water diffusion extracellular to periplasm | H2O [extracellular] ⇌ H2O [periplasm] | several | - | - | -
H2O Transport via Diffusion, periplasmatic | H2O [periplasm] ⇌ H2O [cytoplasm] | several | - | - | -
Hydrogen sulfide diffusion extracellular to periplasm | Hydrogen sulfide [extracellular] ⇌ Hydrogen sulfide [periplasm] | several | - | - | -
h2s transport (diffusion), periplasmatic | Hydrogen sulfide [periplasm] ⇌ Hydrogen sulfide [cytoplasm] | several | - | - | -
Mercury (Hg+2) ABC transporter, periplasmatic | ATP [cytoplasm] + H2O [cytoplasm] + Hg2+ [cytoplasm] → ADP [cytoplasm] + H+ [cytoplasm] + Hg2+ [periplasm] + phosphate [cytoplasm] | several | - | - | -
Hg2+ diffusion extracellular to periplasm | Hg2+ [extracellular] ⇌ Hg2+ [periplasm] | several | - | - | -
L-histidine diffusion extracellular to periplasm | L-histidine [extracellular] ⇌ L-histidine [periplasm] | several | - | - | -
L-histidine reversible transport via proton symport, periplasmatic | H+ [periplasm] + L-histidine [periplasm] ⇌ H+ [cytoplasm] + L-histidine [cytoplasm] | several | - | - | -
Hypoxanthine diffusion extracellular to periplasm | Hypoxanthine [extracellular] ⇌ Hypoxanthine [periplasm] | several | - | - | -
Hypoxanthine Transport, periplasmatic | Hypoxanthine [periplasm] ⇌ Hypoxanthine [cytoplasm] | several | - | - | -
proton diffusion extracellular to periplasm | H+ [extracellular] ⇌ H+ [periplasm] | several | - | - | -
L-isoleucine diffusion extracellular to periplasm | L-isoleucine [extracellular] ⇌ L-isoleucine [periplasm] | several | - | - | -
L-isoleucine reversible transport via proton symport, periplasmatic | H+ [periplasm] + L-isoleucine [periplasm] ⇌ H+ [cytoplasm] + L-isoleucine [cytoplasm] | several | - | - | -
potassium diffusion extracellular to periplasm | potassium [extracellular] ⇌ potassium [periplasm] | several | - | - | -
potassium transport via uniport reversible (facilitated diffusion), periplasmatic | potassium [periplasm] ⇌ potassium [cytoplasm] | several | - | - | -
ZN2t4, periplasmatic | H+ [periplasm] + potassium [periplasm] + Zinc [cytoplasm] ⇌ H+ [cytoplasm] + potassium [cytoplasm] + Zinc [periplasm] | several | - | - | -
Zinc diffusion extracellular to periplasm | Zinc [extracellular] ⇌ Zinc [periplasm] | several | - | - | -
L-lactate diffusion extracellular to periplasm | L-lactate [extracellular] ⇌ L-lactate [periplasm] | several | - | - | -
L-Lactate Reversible Transport via Proton Symport, periplasmatic | H+ [periplasm] + L-lactate [periplasm] ⇌ H+ [cytoplasm] + L-lactate [cytoplasm] | several | - | - | -
L-leucine diffusion extracellular to periplasm | L-leucine [extracellular] ⇌ L-leucine [periplasm] | several | - | - | -
L-leucine reversible transport via proton symport, periplasmatic | H+ [periplasm] + L-leucine [periplasm] ⇌ H+ [cytoplasm] + L-leucine [cytoplasm] | several | - | - | -
L-lysine diffusion extracellular to periplasm | L-lysine [extracellular] ⇌ L-lysine [periplasm] | several | - | - | -
L-lysine transport out via proton antiport reversible, periplasmatic | H+ [periplasm] + L-lysine [cytoplasm] ⇌ H+ [cytoplasm] + L-lysine [periplasm] | several | - | - | -
(S)-malate(2-) diffusion extracellular to periplasm | L-malate [extracellular] ⇌ L-malate [periplasm] | several | - | - | -
na1[c]/malate symporter, periplasmatic | L-malate [periplasm] + Sodium [periplasm] ⇌ L-malate [cytoplasm] + Sodium [cytoplasm] | several | - | - | -
L-malate reversible transport via proton symport, periplasmatic | H+ [periplasm] + L-malate [periplasm] ⇌ H+ [cytoplasm] + L-malate [cytoplasm] | several | - | - | -
L-methionyl-L-alanine diffusion extracellular to periplasm | L-methionyl-L-alanine [extracellular] ⇌ L-methionyl-L-alanine [periplasm] | several | - | - | -
L-methionyl-L-alanine transport via ABC system, periplasmatic | ATP [cytoplasm] + H2O [cytoplasm] + L-methionyl-L-alanine [periplasm] → ADP [cytoplasm] + H+ [cytoplasm] + L-methionyl-L-alanine [cytoplasm] + phosphate [cytoplasm] | several | - | - | -
L-methionine-R-sulfoxide diffusion extracellular to periplasm | L-methionine-R-sulfoxide [extracellular] ⇌ L-methionine-R-sulfoxide [periplasm] | several | - | - | -
L-methionine R-oxide transport via ABC system, periplasmatic | ATP [cytoplasm] + H2O [cytoplasm] + L-methionine-R-sulfoxide [periplasm] → ADP [cytoplasm] + H+ [cytoplasm] + L-methionine-R-sulfoxide [cytoplasm] + phosphate [cytoplasm] | several | - | - | -
L-Methionine Sulfoxide diffusion extracellular to periplasm | L-Methionine Sulfoxide [extracellular] ⇌ L-Methionine Sulfoxide [periplasm] | several | - | - | -
L-methionine S-oxide transport via ABC system, periplasmatic | ATP [cytoplasm] + H2O [cytoplasm] + L-Methionine Sulfoxide [periplasm] → ADP [cytoplasm] + H+ [cytoplasm] + L-Methionine Sulfoxide [cytoplasm] + phosphate [cytoplasm] | several | - | - | -
D-Methionine diffusion extracellular to periplasm | D-Methionine [extracellular] ⇌ D-Methionine [periplasm] | several | - | - | -
D-methionine transport via ABC system, periplasmatic | ATP [cytoplasm] + H2O [cytoplasm] + D-Methionine [periplasm] → ADP [cytoplasm] + H+ [cytoplasm] + D-Methionine [cytoplasm] + phosphate [cytoplasm] | several | - | - | -
L-methionine diffusion extracellular to periplasm | L-methionine [extracellular] ⇌ L-methionine [periplasm] | several | - | - | -
L-methionine transport via ABC system, periplasmatic | ATP [cytoplasm] + H2O [cytoplasm] + L-methionine [periplasm] → ADP [cytoplasm] + H+ [cytoplasm] + L-methionine [cytoplasm] + phosphate [cytoplasm] | several | - | - | -
magnesium diffusion extracellular to periplasm | magnesium [extracellular] ⇌ magnesium [periplasm] | several | - | - | -
magnesium transport via ABC system, periplasmatic | ATP [cytoplasm] + H2O [cytoplasm] + magnesium [periplasm] → ADP [cytoplasm] + H+ [cytoplasm] + magnesium [cytoplasm] + phosphate [cytoplasm] | several | - | - | -
magnesium transport in/out via permease (no H+), periplasmatic | magnesium [cytoplasm] ⇌ magnesium [periplasm] | several | - | - | -
Mn2+ diffusion extracellular to periplasm | Mn2+ [extracellular] ⇌ Mn2+ [periplasm] | several | - | - | -
manganese transport in via proton symport, periplasmatic | H+ [periplasm] + Mn2+ [periplasm] → H+ [cytoplasm] + Mn2+ [cytoplasm] | several | - | - | -
Menaquinone 7 diffusion extracellular to periplasm | Menaquinone 7 [extracellular] ⇌ Menaquinone 7 [periplasm] | several | - | - | -
Menaquinone secretion (menaquinone 7), periplasmatic | Menaquinone 7 [periplasm] → Menaquinone 7 [cytoplasm] | several | - | - | -
Sodium diffusion extracellular to periplasm | Sodium [extracellular] ⇌ Sodium [periplasm] | several | - | - | -
nark, periplasmatic | Nitrite [cytoplasm] → Nitrite [periplasm] | several | - | - | -
Nitrite diffusion extracellular to periplasm | Nitrite [extracellular] ⇌ Nitrite [periplasm] | several | - | - | -
sodium transport out via proton antiport, periplasmatic | H+ [periplasm] + Sodium [cytoplasm] → H+ [cytoplasm] + Sodium [periplasm] | several | - | - | -
Nicotinamide transport by proton symport reversible, periplasmatic | H+ [cytoplasm] + Nicotinamide [cytoplasm] ⇌ H+ [periplasm] + Nicotinamide [periplasm] | several | - | - | -
Nicotinamide diffusion extracellular to periplasm | Nicotinamide [extracellular] ⇌ Nicotinamide [periplasm] | several | - | - | -
Transport of Ammonium ion, periplasmatic | Ammonium [periplasm] ⇌ Ammonium [cytoplasm] | several | - | - | -
Ammonium diffusion extracellular to periplasm | Ammonium [extracellular] ⇌ Ammonium [periplasm] | several | - | - | -
nickel diffusion extracellular to periplasm | nickel [extracellular] ⇌ nickel [periplasm] | several | - | - | -
nickel transport via ABC system, periplasmatic | ATP [cytoplasm] + H2O [cytoplasm] + nickel [periplasm] → ADP [cytoplasm] + H+ [cytoplasm] + nickel [cytoplasm] + phosphate [cytoplasm] | several | - | - | -
O2 transport in via diffusion, periplasmatic | O2 [periplasm] → O2 [cytoplasm] | several | - | - | -
O2 diffusion extracellular to periplasm | O2 [extracellular] ⇌ O2 [periplasm] | several | - | - | -
Lead diffusion extracellular to periplasm | Lead [extracellular] ⇌ Lead [periplasm] | several | - | - | -
Lead (Pb+2) ABC transporter, periplasmatic | ATP [cytoplasm] + H2O [cytoplasm] + Lead [cytoplasm] → ADP [cytoplasm] + H+ [cytoplasm] + Lead [periplasm] + phosphate [cytoplasm] | several | - | - | -
Protoheme diffusion extracellular to periplasm | Protoheme [extracellular] ⇌ Protoheme [periplasm] | several | - | - | -
Heme transport via ABC system, periplasmatic | ATP [cytoplasm] + H2O [cytoplasm] + Protoheme [periplasm] → ADP [cytoplasm] + H+ [cytoplasm] + Protoheme [cytoplasm] + phosphate [cytoplasm] | several | - | - | -
L-phenylalanine diffusion extracellular to periplasm | L-phenylalanine [extracellular] ⇌ L-phenylalanine [periplasm] | several | - | - | -
L-phenylalanine reversible transport via proton symport, periplasmatic | H+ [periplasm] + L-phenylalanine [periplasm] ⇌ H+ [cytoplasm] + L-phenylalanine [cytoplasm] | several | - | - | -
Transport of Orthophosphate, periplasmatic | H+ [periplasm] + phosphate [periplasm] ⇌ H+ [cytoplasm] + phosphate [cytoplasm] | several | - | - | -
hydrogenphosphate diffusion extracellular to periplasm | phosphate [extracellular] ⇌ phosphate [periplasm] | several | - | - | -
(R)-Pantothenate diffusion extracellular to periplasm | (R)-Pantothenate [extracellular] ⇌ (R)-Pantothenate [periplasm] | several | - | - | -
Pantothenate transport via ECF transporter, periplasmatic | ATP [cytoplasm] + H2O [cytoplasm] + (R)-Pantothenate [periplasm] → ADP [cytoplasm] + H+ [cytoplasm] + phosphate [cytoplasm] + (R)-Pantothenate [cytoplasm] | several | - | - | -
Diphosphate export via proton symport, periplasmatic | H+ [cytoplasm] + Diphosphate [cytoplasm] → H+ [periplasm] + Diphosphate [periplasm] | several | - | - | -
Diphosphate diffusion extracellular to periplasm | Diphosphate [extracellular] ⇌ Diphosphate [periplasm] | several | - | - | -
L-proline diffusion extracellular to periplasm | L-proline [extracellular] ⇌ L-proline [periplasm] | several | - | - | -
Transport of Proline via Pat4, periplasmatic | L-proline [periplasm] ⇌ L-proline [cytoplasm] | several | - | - | -
L-proline transport via ABC system, periplasmatic | ATP [cytoplasm] + H2O [cytoplasm] + L-proline [periplasm] → ADP [cytoplasm] + H+ [cytoplasm] + phosphate [cytoplasm] + L-proline [cytoplasm] | several | - | - | -
L proline transport in via proton symport, periplasmatic | H+ [periplasm] + L-proline [periplasm] → H+ [cytoplasm] + L-proline [cytoplasm] | several | - | - | -
Na+/Proline-L Symporter, periplasmatic | Sodium [periplasm] + L-proline [periplasm] → Sodium [cytoplasm] + L-proline [cytoplasm] | several | - | - | -
Putrescine diffusion extracellular to periplasm | Putrescine [extracellular] ⇌ Putrescine [periplasm] | several | - | - | -
putrescine transport in via proton symport, periplasmatic | H+ [periplasm] + Putrescine [periplasm] → H+ [cytoplasm] + Putrescine [cytoplasm] | several | - | - | -
Pyridoxine diffusion extracellular to periplasm | Pyridoxine [extracellular] ⇌ Pyridoxine [periplasm] | several | - | - | -
Pyridoxine transport via ECF transporter, periplasmatic | ATP [cytoplasm] + H2O [cytoplasm] + Pyridoxine [periplasm] → ADP [cytoplasm] + H+ [cytoplasm] + phosphate [cytoplasm] + Pyridoxine [cytoplasm] | several | - | - | -
pyruvate diffusion extracellular to periplasm | Pyruvate [extracellular] ⇌ Pyruvate [periplasm] | several | - | - | -
Transport of Pyruvate Reversible via Proton Symport, periplasmatic | H+ [periplasm] + Pyruvate [periplasm] ⇌ H+ [cytoplasm] + Pyruvate [cytoplasm] | several | - | - | -
Riboflavin diffusion extracellular to periplasm | Riboflavin [extracellular] ⇌ Riboflavin [periplasm] | several | - | - | -
riboflavin transport in via proton symport reversible, periplasmatic | H+ [periplasm] + Riboflavin [periplasm] ⇌ H+ [cytoplasm] + Riboflavin [cytoplasm] | several | - | - | -
L-serine diffusion extracellular to periplasm | L-serine [extracellular] ⇌ L-serine [periplasm] | several | - | - | -
L-serine reversible transport via proton symport, periplasmatic | H+ [periplasm] + L-serine [periplasm] ⇌ H+ [cytoplasm] + L-serine [cytoplasm] | several | - | - | -
sulfate diffusion extracellular to periplasm | sulfate [extracellular] ⇌ sulfate [periplasm] | several | - | - | -
sulfate transport in via proton symport, periplasmatic | H+ [periplasm] + sulfate [periplasm] ⇌ H+ [cytoplasm] + sulfate [cytoplasm] | several | - | - | -
Spermidine diffusion extracellular to periplasm | Spermidine [extracellular] ⇌ Spermidine [periplasm] | several | - | - | -
spermidine transport via ABC system, periplasmatic | ATP [cytoplasm] + H2O [cytoplasm] + Spermidine [periplasm] → ADP [cytoplasm] + H+ [cytoplasm] + phosphate [cytoplasm] + Spermidine [cytoplasm] | several | 3.6.3.31 | - | -
Succinate diffusion extracellular to periplasm | Succinate [extracellular] ⇌ Succinate [periplasm] | several | - | - | -
succinate transport via proton symport, periplasmatic | H+ [periplasm] + Succinate [periplasm] ⇌ H+ [cytoplasm] + Succinate [cytoplasm] | several | - | - | -
Thiamin diffusion extracellular to periplasm | Thiamin [extracellular] ⇌ Thiamin [periplasm] | several | - | - | -
Thiamine Transport in via Proton Antiport, periplasmatic | H+ [cytoplasm] + Thiamin [periplasm] ⇌ H+ [periplasm] + Thiamin [cytoplasm] | several | - | - | -
Thymidine diffusion extracellular to periplasm | Thymidine [extracellular] ⇌ Thymidine [periplasm] | several | - | - | -
Thymidine Transport in via Proton Symport Reversible, periplasmatic | H+ [periplasm] + Thymidine [periplasm] ⇌ H+ [cytoplasm] + Thymidine [cytoplasm] | several | - | - | -
tetradecanoate (n-C14:0) diffusion extracellular to periplasm | tetradecanoate (n-C14:0) [extracellular] ⇌ tetradecanoate (n-C14:0) [periplasm] | several | - | - | -
Tetradecanoate transport via proton symport, periplasmatic | H+ [periplasm] + tetradecanoate (n-C14:0) [periplasm] → H+ [cytoplasm] + tetradecanoate (n-C14:0) [cytoplasm] | several | - | - | -
Urea diffusion extracellular to periplasm | Urea [extracellular] ⇌ Urea [periplasm] | several | - | - | -
Urea Transport via Facilitate Diffusion, periplasmatic | Urea [periplasm] ⇌ Urea [cytoplasm] | several | - | - | -
L-valine diffusion extracellular to periplasm | L-valine [extracellular] ⇌ L-valine [periplasm] | several | - | - | -
L-valine reversible transport via proton symport, periplasmatic | H+ [periplasm] + L-valine [periplasm] ⇌ H+ [cytoplasm] + L-valine [cytoplasm] | several | - | - | -